Phospholipid metabolism in Cryobacterium roopkundense

Class: Lipid metabolism. Proteins placed by automatic annotation (unreviewed entries).

Other members. Genes: GY21_09255 (A0A099JG32), GY21_00545 (A0A099JXH1)
